Organism: Thellungiella parvula
Source: PlantRegMap
Method: promoter scan with the factor's binding motif, no further support

Genes with the motif in their promoter (680):
Tp4g03510, Tp5g14040, Tp6g33660, Tp7g26140, Tp3g33410, Tp2g05690, Tp5g35810, Tp4g03060, Tp1g03650, Tp5g06770, Tp4g27930, Tp1g05720, Tp6g20180, Tp3g10950, Tp6g33580, Tp3g00050, Tp4g26840, Tp7g10960, Tp5g35050, Tp2g09970, Tp7g11570, Tp6g14530, Tp2g13900, Tp1g41150, Tp1g24780,
Tp6g32110, Tp6g05700, Tp5g26870, Tp1g18610, Tp2g26840, Tp2g15090, Tp3g28110, Tp7g29320, Tp6g18020, Tp3g14830, Tp6g18450, Tp4g15910, Tp6g17120, Tp1g11430, Tp4g01420, Tp2g16810, Tp4g14550, Tp3g29400, Tp2g21830, Tp6g25660, Tp4g28940, Tp7g18370, Tp7g25430, Tp5g29310, Tp6g37940,
Tp2g26110, Tp5g04810, Tp6g35320, Tp5g25670, Tp4g13130, Tp6g38420, Tp4g01950, Tp7g11550, Tp6g28500, Tp5g02890, Tp1g19700, Tp1g15350, Tp7g35990, Tp7g32650, Tp2g23990, Tp4g23490, Tp6g06300, Tp1g28660, Tp6g01350, Tp1g29280, Tp3g16110, Tp1g24260, Tp5g31240, Tp1g35490, Tp4g01850,
Tp1g30310, Tp4g22070, Tp6g28710, Tp6g35540, Tp2g25580, Tp3g31800, Tp1g11130, Tp6g02080, Tp4g22090, Tp7g22260, Tp7g10330, Tp6g05090, Tp1g23400, Tp5g14270, Tp2g28860, Tp1g05360, Tp6g01500, Tp4g23840, Tp4g01540, Tp5g04430, Tp5g14420, Tp6g18520, Tp3g02150, Tp1g26490, Tp5g09150,
Tp4g22380, Tp5g29410, Tp6g20770, Tp6g29800, Tp7g30000, Tp2g30660, Tp1g30220, Tp3g30410, Tp4g03100, Tp7g34560, Tp2g30650, Tp1g36240, Tp1g16870, Tp1g41610, Tp3g00260, Tp3g13310, Tp6g20270, Tp3g14100, Tp3g19990, Tp2g29340, Tp1g28350, Tp5g18250, Tp2g00230, Tp6g24450, Tp4g22900,
Tp1g36750, Tp3g16200, Tp5g09410, Tp2g09980, Tp3g17100, Tp3g34170, Tp5g01020, Tp6g35310, Tp1g07550, Tp6g37160, Tp2g25630, Tp5g21600, Tp4g29980, Tp2g18400, Tp6g16330, Tp3g30170, Tp7g30200, Tp4g22100, Tp5g05310, Tp2g15560, Tp1g10610, Tp5g15670, Tp6g25990, Tp6g02370, Tp1g27210,
Tp7g33930, Tp6g16980, Tp1g23500, Tp7g02130, Tp4g21440, Tp7g19640, Tp6g35640, Tp3g13710, Tp5g32660, Tp3g02850, Tp1g09520, Tp2g30590, Tp5g29860, Tp4g30080, Tp7g31630, Tp4g15550, Tp2g30180, Tp3g15610, Tp7g19630, Tp5g12220, Tp4g16970, Tp6g41010, Tp3g08610, Tp4g30020, Tp6g11240,
Tp5g11210, Tp6g04440, Tp1g08650, Tp1g21380, Tp5g01880, Tp2g02010, Tp1g28730, Tp1g00360, Tp1g16180, Tp1g41700, Tp2g19540, Tp2g16020, Tp3g31480, Tp6g07430, Tp6g19080, Tp4g11280, Tp5g33930, Tp1g12980, Tp7g23570, Tp1g15400, Tp3g00900, Tp6g16130, Tp3g08810, Tp4g05830, Tp1g10280,
Tp5g21050, Tp4g18940, Tp3g32860, Tp6g24570, Tp3g17680, Tp3g00620, Tp6g04310, Tp1g35620, Tp6g29870, Tp5g06870, Tp6g09620, Tp1g28140, Tp7g28440, Tp7g18010, Tp2g21840, Tp2g00330, Tp1g36610, Tp6g19390, Tp4g18490, Tp1g12580, Tp5g34970, Tp7g21560, Tp2g10510, Tp5g05300, Tp7g17660,
Tp5g13050, Tp6g24040, Tp2g22740, Tp3g08230, Tp2g30710, Tp5g03020, Tp5g35560, Tp3g22950, Tp4g22330, Tp5g08840, Tp2g14920, Tp1g31440, Tp5g35230, Tp4g19870, Tp5g30810, Tp4g29760, Tp6g07410, Tp6g32120, Tp6g00810, Tp5g09920, Tp2g29950, Tp5g00680, Tp1g38210, Tp7g05720, Tp3g09700,
Tp7g15360, Tp1g17360, Tp6g14230, Tp5g09160, Tp3g07560, Tp5g34280, Tp5g16230, Tp5g36020, Tp7g28890, Tp2g23710, Tp5g02780, Tp2g20320, Tp1g37160, Tp7g24030, Tp6g38310, Tp4g29370, Tp6g40190, Tp5g30800, Tp6g02980, Tp5g14500, Tp2g18610, Tp1g35500, Tp1g12870, Tp7g31240, Tp7g13870,
Tp2g01150, Tp3g22850, Tp5g04780, Tp7g27460, Tp6g05520, Tp3g27480, Tp7g25850, Tp7g28210, Tp1g15360, Tp6g05410, Tp6g21320, Tp2g07870, Tp2g20970, Tp5g29250, Tp2g01380, Tp6g39300, Tp2g25220, Tp1g23980, Tp1g15660, Tp4g16980, Tp1g02270, Tp3g21530, Tp7g29810, Tp6g35330, Tp6g16500,
Tp1g37790, Tp7g22280, Tp5g17250, Tp1g33600, Tp6g23910, Tp4g02190, Tp7g17830, Tp1g38030, Tp7g13060, Tp7g24970, Tp1g20360, Tp5g23470, Tp2g24710, Tp7g28010, Tp4g20060, Tp7g13140, Tp2g02940, Tp2g19860, Tp7g14860, Tp6g22870, Tp7g01340, Tp3g03170, Tp4g23020, Tp6g21120, Tp4g08630,
Tp1g15340, Tp1g04130, Tp6g03080, Tp7g20390, Tp4g22340, Tp6g20840, Tp5g31250, Tp6g03980, Tp6g36900, Tp4g02390, Tp1g23090, Tp4g03720, Tp3g09510, Tp2g25280, Tp7g04010, Tp6g13350, Tp6g21520, Tp7g01990, Tp3g11700, Tp1g01440, Tp1g28160, Tp2g17050, Tp6g13170, Tp4g21020, Tp3g03290,
Tp7g22580, Tp1g40190, Tp3g33820, Tp6g04380, Tp7g11890, Tp6g10230, Tp6g00710, Tp3g27730, Tp6g40540, Tp7g18180, Tp7g33940, Tp3g33710, Tp3g29330, Tp1g34820, Tp1g24710, Tp2g17560, Tp3g18830, Tp5g00140, Tp4g24410, Tp3g17670, Tp2g09370, Tp4g28010, Tp1g06280, Tp5g28930, Tp3g33480,
Tp4g00140, Tp3g00270, Tp5g35610, Tp7g05710, Tp5g13120, Tp4g23590, Tp4g12640, Tp5g28940, Tp1g36840, Tp5g28010, Tp6g33980, Tp6g03460, Tp4g13620, Tp6g28730, Tp4g12020, Tp1g39810, Tp1g27040, Tp2g17410, Tp5g22970, Tp1g13810, Tp5g18490, Tp6g40930, Tp1g32720, Tp6g36540, Tp1g41820,
Tp6g15220, Tp3g16150, Tp1g01080, Tp5g25090, Tp1g05490, Tp4g19270, Tp3g15490, Tp5g15120, Tp6g22570, Tp1g02640, Tp6g38260, Tp7g28690, Tp1g36280, Tp6g30420, Tp3g33020, Tp4g22030, Tp6g40810, Tp3g06310, Tp3g08410, Tp6g34500, Tp4g26370, Tp1g06980, Tp1g15060, Tp6g00230, Tp6g32570,
Tp5g23070, Tp6g19990, Tp3g33990, Tp7g27260, Tp1g23060, Tp3g16210, Tp6g00390, Tp5g33380, Tp7g02120, Tp2g04710, Tp4g28160, Tp6g33900, Tp5g33010, Tp1g36650, Tp3g15190, Tp5g22410, Tp1g14250, Tp4g26360, Tp3g33690, Tp2g26330, Tp5g32920, Tp6g40390, Tp1g21370, Tp4g28360, Tp6g22790,
Tp7g13400, Tp6g02090, Tp4g25790, Tp6g33840, Tp4g21200, Tp5g13870, Tp5g21560, Tp2g29440, Tp1g19340, Tp5g00280, Tp6g15100, Tp1g18700, Tp6g10790, Tp6g07980, Tp4g10000, Tp4g10510, Tp7g36130, Tp1g19010, Tp7g35090, Tp6g32030, Tp3g32630, Tp2g21870, Tp7g03540, Tp6g18460, Tp6g30030,
Tp3g14840, Tp2g16910, Tp6g32600, Tp7g17950, Tp3g08360, Tp7g23640, Tp5g31160, Tp2g21940, Tp6g38190, Tp5g17220, Tp4g19300, Tp4g28340, Tp6g18820, Tp6g08640, Tp7g13580, Tp1g13380, Tp5g02920, Tp7g10880, Tp1g06520, Tp6g36060, Tp2g17910, Tp3g00560, Tp5g25460, Tp2g26520, Tp6g21970,
Tp1g37990, Tp6g40770, Tp6g41160, Tp4g02550, Tp1g35860, Tp5g03290, Tp5g32260, Tp6g33560, Tp7g00580, Tp6g38660, Tp5g34240, Tp2g24590, Tp7g31960, Tp3g17870, Tp1g19920, Tp2g12060, Tp2g22750, Tp4g24110, Tp6g39280, Tp6g27090, Tp2g29330, Tp3g12060, Tp2g27630, Tp6g01280, Tp7g37520,
Tp6g28120, Tp2g11680, Tp1g29580, Tp3g04470, Tp1g27810, Tp4g17700, Tp1g40320, Tp1g23720, Tp5g35310, Tp4g29840, Tp3g00130, Tp6g25670, Tp7g01430, Tp7g19970, Tp1g14740, Tp1g35530, Tp3g09500, Tp5g33060, Tp2g18480, Tp6g03630, Tp1g01410, Tp5g27020, Tp5g00210, Tp5g34720, Tp1g01840,
Tp1g36520, Tp4g10490, Tp4g02120, Tp3g10100, Tp1g11360, Tp7g35890, Tp6g31560, Tp6g18130, Tp2g01430, Tp6g04980, Tp3g26900, Tp1g23690, Tp5g20210, Tp7g24960, Tp4g29310, Tp5g34250, Tp6g24440, Tp6g22670, Tp1g07820, Tp2g25150, Tp2g20890, Tp4g23300, Tp3g07740, Tp4g24590, Tp2g16300,
Tp4g15220, Tp3g17070, Tp6g13340, Tp6g00150, Tp2g12130, Tp6g13430, Tp5g23750, Tp1g36220, Tp1g18220, Tp1g00730, Tp6g24430, Tp1g30100, Tp7g19760, Tp3g10680, Tp6g39290, Tp3g33980, Tp4g03970, Tp3g16320, Tp4g02340, Tp3g00630, Tp3g24630, Tp4g06310, Tp7g06890, Tp1g04630, Tp5g11660,
Tp1g32930, Tp4g14890, Tp6g22800, Tp1g25990, Tp3g33200, Tp4g00120, Tp6g26020, Tp2g19900, Tp6g11850, Tp4g26680, Tp2g13200, Tp4g28850, Tp3g10150, Tp3g33680, Tp2g30670, Tp6g36910, Tp6g39220, Tp3g24210, Tp3g31350, Tp4g14790, Tp6g21950, Tp3g33700, Tp4g11290, Tp2g07890, Tp5g07740,
Tp7g03100, Tp6g39630, Tp5g02720, Tp3g15940, Tp5g19670, Tp4g18970, Tp7g29500, Tp4g16530, Tp4g13880, Tp5g01310, Tp4g27820, Tp6g36700, Tp3g28600, Tp5g20150, Tp5g23560, Tp1g05350, Tp7g18490, Tp1g03120, Tp1g11110, Tp1g22670, Tp1g14600, Tp3g02270, Tp1g05530, Tp7g30190, Tp7g05370,
Tp2g27460, Tp3g05460, Tp1g33830, Tp6g24920, Tp1g26080, Tp5g34100, Tp3g05420, Tp5g01870, Tp2g23700, Tp6g33680, Tp7g27670, Tp7g19170, Tp5g25450, Tp1g01300, Tp7g03970, Tp3g11600, Tp4g19170, Tp7g06870, Tp1g06340, Tp2g25390, Tp3g15540, Tp1g02550, Tp6g41170, Tp5g23680, Tp6g00130,
Tp3g33780, Tp5g04000, Tp4g02380, Tp1g22510, Tp6g30470

Regulon: Tp2g12020 targets
